Teichoic acid biosynthesis - Actinobacillus arthritidis
KEGG pathway aart00552
Organism: Actinobacillus arthritidis (Prokaryotes > Bacteria > other Gammaproteobacteria > Actinobacillus)
The steps and any description are KEGG's general ones. This genome's genes are matched to them by orthology.
Class: Metabolism > Glycan biosynthesis and metabolism

Reactions
* UDP-N-acetyl-D-glucosamine + di-trans,poly-cis-Undecaprenyl phosphate => N-Acetyl-alpha-D-glucosaminyl-diphospho-ditrans,octacis-undecaprenol. UDP-N-acetyl-D-glucosamine + di-trans,poly-cis-Undecaprenyl phosphate <=> N-Acetyl-alpha-D-glucosaminyl-diphospho-ditrans,octacis-undecaprenol + UMP (R12859, EC 2.7.8.33). Catalysed by UDP-GlcNAc:undecaprenyl-phosphate/decaprenyl-phosphate GlcNAc-1-phosphate transferase: wecA (NYR89_09440).
